Organism: Elaeis guineensis
Source: MapMan bin assignment (PLAZA 5.0)

Genes assigned to this bin (2):
- p5.00_sc00001_p0866
- p5.00_sc00030_p0051

MapMan bin: Lipid metabolism > fatty acid biosynthesis > endoplasmic reticulum-localized fatty acid elongase (FAE) system > fatty acid elongation complex > condensing enzyme activities > condensing enzyme (ELO)
Identifier: 5.1.6.1.4.2
Parent bin: Lipid metabolism > fatty acid biosynthesis > endoplasmic reticulum-localized fatty acid elongase (FAE) system > fatty acid elongation complex > condensing enzyme activities
